MapMan bin: Clade-specific metabolism > Brassicaceae > glucosinolate biosynthesis > secondary modifications > benzoyl-CoA ligase (BZO1)
Species: Fragaria vesca
Database: MapMan bin assignment (PLAZA 5.0)
Identifier: 30.1.1.10.5
Parent bin: Clade-specific metabolism > Brassicaceae > glucosinolate biosynthesis > secondary modifications

Genes assigned to this bin (2):
- FvH4_1g27450
- FvH4_1g27440
